One subsystem of EMBL GEMs Thioflexothrix psekupsii D3, a genome-scale metabolic model of Thioflexothrix psekupsii D3: 46 reactions and 17 genes.
The model file names no subsystems; reactions are grouped by the subsystem or pathway that their identifiers have in BiGG, VMH, KEGG or MetaCyc, so a group may be only a fragment of its pathway.

reaction | equation | compartment | EC | gene rule | PMID
Acyl-CoA dehydrogenase (octanoyl-CoA) | FAD + Octanoyl-CoA (n-C8:0CoA) ⇌ FADH2 + Trans-Oct-2-enoyl-CoA | cytosol | 1.3.99.3 | - | -
3-hydroxyacyl-CoA dehydratase (3-hydroxyoctanoyl-CoA) | (S)-3-Hydroxyoctanoyl-CoA ⇌ H2O + Trans-Oct-2-enoyl-CoA | cytosol | 4.2.1.74 | WP_086489326.1 | -
Acyl-CoA dehydrogenase (dodecanoyl-CoA) | Dodecanoyl-CoA (n-C12:0CoA) + FAD → Trans-Dodec-2-enoyl-CoA + FADH2 | cytosol | 1.3.99.3 | - | -
3-hydroxyacyl-CoA dehydratase (3-hydroxydodecanoyl-CoA) | (S)-3-Hydroxydodecanoyl-CoA ⇌ Trans-Dodec-2-enoyl-CoA + H2O | cytosol | 4.2.1.74 | WP_086489326.1 | -
Acyl-CoA dehydrogenase (octadecanoyl-CoA) | FAD + Stearoyl-CoA (n-C18:0CoA) ⇌ FADH2 + Trans-Octadec-2-enoyl-CoA | cytosol | - | - | -
3-cis-2-trans-enoyl-CoA isomerase | Octadecenoyl-CoA (n-C18:1CoA) ⇌ Trans-Octadec-2-enoyl-CoA | cytosol | 5.3.3.8 | WP_086487981.1 or WP_086489326.1 | -
3-hydroxyacyl-CoA dehydratase (3-hydroxyoctadecanoyl-CoA) | (S)-3-Hydroxyoctadecanoyl-CoA ⇌ H2O + Trans-Octadec-2-enoyl-CoA | cytosol | 4.2.1.134 | WP_086489326.1 | -
3-cis-2-trans-enoyl-CoA isomerase | Tetradecenoyl-CoA (n-C14:1CoA) ⇌ Trans-Tetradec-2-enoyl-CoA | cytosol | 5.3.3.8 | WP_086487981.1 or WP_086489326.1 | -
3-hydroxyacyl-CoA dehydratase (3-hydroxytetradecanoyl-CoA) | (S)-3-Hydroxytetradecanoyl-CoA ⇌ H2O + Trans-Tetradec-2-enoyl-CoA | cytosol | 4.2.1.74 | WP_086489326.1 | -
3-cis-2-trans-enoyl-CoA isomerase | Hexadecenoyl-CoA (n-C16:1CoA) ⇌ Trans-Hexadec-2-enoyl-CoA | cytosol | 5.3.3.8 | WP_086487981.1 or WP_086489326.1 | -
Acyl-CoA dehydrogenase (hexadecanoyl-CoA) | FAD + Palmitoyl-CoA (n-C16:0CoA) ⇌ FADH2 + Trans-Hexadec-2-enoyl-CoA | cytosol | 1.3.99.3 | - | -
3-hydroxyacyl-CoA dehydratase (3-hydroxyhexadecanoyl-CoA) | (S)-3-Hydroxyhexadecanoyl-CoA ⇌ H2O + Trans-Hexadec-2-enoyl-CoA | cytosol | 4.2.1.74 | WP_086489326.1 | -
3-hydroxyacyl-CoA dehydratase (3-hydroxybutanoyl-CoA) | (S)-3-Hydroxybutanoyl-CoA ⇌ Crotonoyl-CoA + H2O | cytosol | 4.2.1.55 | WP_086489326.1 | -
3-hydroxyacyl-CoA dehydrogenase (acetoacetyl-CoA) | (S)-3-Hydroxybutanoyl-CoA + NAD+ → Acetoacetyl-CoA + H+ + NADH | cytosol | 1.1.1.35 | WP_086487981.1 | -
Acetyl-CoA C-acetyltransferase | 2 Acetyl-CoA ⇌ Acetoacetyl-CoA + CoA | cytosol | 2.3.1.9 | WP_086486848.1 or WP_086489551.1 | -
3-hydroxyacyl-CoA dehydrogenase (3-oxooctanoyl-CoA) | (S)-3-Hydroxyoctanoyl-CoA + NAD+ → 3-Oxooctanoyl-CoA + H+ + NADH | cytosol | 1.1.1.35 | WP_086487981.1 | -
Acetyl-CoA C-acyltransferase (hexanoyl-CoA) (r) | Acetyl-CoA + Hexanoyl-CoA (n-C6:0CoA) ⇌ 3-Oxooctanoyl-CoA + CoA | cytosol | 2.3.1.9 | WP_086486848.1 | -
3-hydroxyacyl-CoA dehydrogenase (3-oxododecanoyl-CoA) | (S)-3-Hydroxydodecanoyl-CoA + NAD+ → 3-Oxododecanoyl-CoA + H+ + NADH | cytosol | 1.1.1.35 | WP_086487981.1 | -
Acetyl-CoA C-acyltransferase (decanoyl-CoA) (r) | 3-Oxododecanoyl-CoA + CoA → Acetyl-CoA + Decanoyl-CoA (n-C10:0CoA) | cytosol | 2.3.1.9 | WP_086486848.1 | -
Acetyl-CoA C-acyltransferase (butanoyl-CoA) (r) | Acetyl-CoA + Butanoyl-CoA ⇌ 3-Oxohexanoyl-CoA + CoA | cytosol | 2.3.1.9 | WP_086486848.1 | -
3-hydroxyacyl-CoA dehydrogenase (3-oxohexanoyl-CoA) | 3-Oxohexanoyl-CoA + H+ + NADH ⇌ (S)-3-Hydroxyhexanoyl-CoA + NAD+ | cytosol | 1.1.1.35 | - | -
3-hydroxyacyl-CoA dehydratase (3-hydroxyhexanoyl-CoA) | (S)-3-Hydroxyhexanoyl-CoA ⇌ H2O + Trans-Hex-2-enoyl-CoA | cytosol | 4.2.1.74 | WP_086489326.1 | -
3-hydroxyacyl-CoA dehydrogenase (3-oxohexanoyl-CoA) | (S)-3-Hydroxyhexanoyl-CoA + NAD+ → 3-Oxohexanoyl-CoA + H+ + NADH | cytosol | 1.1.1.35 | WP_086487981.1 | -
Acetyl-CoA C-acyltransferase (octanoyl-CoA) (r) | Acetyl-CoA + Octanoyl-CoA (n-C8:0CoA) ⇌ 3-Oxodecanoyl-CoA + CoA | cytosol | 2.3.1.9 | WP_086486848.1 | -
3-hydroxyacyl-CoA dehydrogenase (3-oxodecanoyl-CoA) | 3-Oxodecanoyl-CoA + H+ + NADH ⇌ (S)-3-Hydroxydecanoyl-CoA + NAD+ | cytosol | 1.1.1.35 | - | -
3-hydroxyacyl-CoA dehydratase (3-hydroxydecanoyl-CoA) | (S)-3-Hydroxydecanoyl-CoA ⇌ Trans-Dec-2-enoyl-CoA + H2O | cytosol | 4.2.1.74 | WP_086489326.1 | -
3-hydroxyacyl-CoA dehydrogenase (3-oxodecanoyl-CoA) | (S)-3-Hydroxydecanoyl-CoA + NAD+ → 3-Oxodecanoyl-CoA + H+ + NADH | cytosol | 1.1.1.35 | WP_086487981.1 | -
Acetyl-CoA C-acyltransferase (dodecanoyl-CoA) (r) | Acetyl-CoA + Dodecanoyl-CoA (n-C12:0CoA) ⇌ 3-Oxotetradecanoyl-CoA + CoA | cytosol | 2.3.1.9 | WP_086486848.1 | -
Acetyl-CoA C-acyltransferase (tetradecanoyl-CoA) (r) | Acetyl-CoA + Tetradecanoyl-CoA (n-C14:0CoA) ⇌ 3-Oxohexadecanoyl-CoA + CoA | cytosol | 2.3.1.9 | WP_086486848.1 | -
Acetyl-CoA acyltransferase (hexadecanoyl-CoA), (r) | 3-Oxooctadecanoyl-CoA + CoA ⇌ Acetyl-CoA + Palmitoyl-CoA (n-C16:0CoA) | cytosol | - | WP_086486848.1 | -
Acetyl-CoA carboxylase | Acetyl-CoA + ATP + Bicarbonate → ADP + H+ + Malonyl-CoA + Phosphate | cytosol | 6.4.1.2 | WP_086487792.1 and WP_086487954.1 and WP_086489022.1 and WP_086489023.1 | -
Malonyl-CoA-ACP transacylase | Acyl carrier protein + Malonyl-CoA ⇌ CoA + Malonyl-[acyl-carrier protein] | cytosol | 2.3.1.86 | WP_086489424.1 or (WP_086489424.1 and WP_086489426.1) | -
Fatty acid biosynthesis (n-C12:0) | Acetoacetyl-ACP + 14 H+ + 4 Malonyl-[acyl-carrier protein] + 10 NADPH → 4 Acyl carrier protein + 4 CO2 + Dodecanoyl-ACP (n-C12:0ACP) + 5 H2O + 10 NADP+ | cytosol | - | (WP_086487340.1 and WP_086488398.1 and WP_086489063.1 and WP_086489425.1) or (WP_086487340.1 and WP_086489063.1 and WP_086489425.1 and WP_086489427.1) or (WP_086488397.1 and WP_086488398.1 and WP_086489063.1 and WP_086489425.1) or (WP_086488397.1 and WP_086489063.1 and WP_086489425.1 and WP_086489427.1) | -
Acetyl-CoA ACP transacylase | Acyl carrier protein + Acetyl-CoA ⇌ Acetyl-ACP + CoA | cytosol | 2.3.1.86 | WP_086488398.1 or WP_086489423.1 or (WP_086489423.1 and WP_086489426.1) | -
Beta-ketoacyl-ACP synthase | Acetyl-ACP + H+ + Malonyl-[acyl-carrier protein] → Acyl carrier protein + Acetoacetyl-ACP + CO2 | cytosol | 2.3.1.86 | WP_086488398.1 or WP_086489423.1 or WP_086489427.1 | -
Fatty acid biosynthesis (n-C14:0) | Acetoacetyl-ACP + 17 H+ + 5 Malonyl-[acyl-carrier protein] + 12 NADPH → 5 Acyl carrier protein + 5 CO2 + 6 H2O + Myristoyl-ACP (n-C14:0ACP) + 12 NADP+ | cytosol | - | (WP_086487340.1 and WP_086488398.1 and WP_086489063.1 and WP_086489425.1) or (WP_086487340.1 and WP_086489063.1 and WP_086489425.1 and WP_086489427.1) or (WP_086488397.1 and WP_086488398.1 and WP_086489063.1 and WP_086489425.1) or (WP_086488397.1 and WP_086489063.1 and WP_086489425.1 and WP_086489427.1) | -
Fatty acid biosynthesis (n-C14:1) | Acetoacetyl-ACP + 16 H+ + 5 Malonyl-[acyl-carrier protein] + 11 NADPH → 5 Acyl carrier protein + 5 CO2 + 6 H2O + 11 NADP+ + Cis-tetradec-7-enoyl-[acyl-carrier protein] (n-C14:1) | cytosol | - | WP_086487340.1 and WP_086488397.1 and WP_086488398.1 and WP_086489063.1 and WP_086489425.1 | -
Fatty acid biosynthesis (n-C16:0) | Acetoacetyl-ACP + 20 H+ + 6 Malonyl-[acyl-carrier protein] + 14 NADPH → 6 Acyl carrier protein + 6 CO2 + 7 H2O + 14 NADP+ + Palmitoyl-ACP (n-C16:0ACP) | cytosol | - | (WP_086487340.1 and WP_086488398.1 and WP_086489063.1 and WP_086489425.1) or (WP_086487340.1 and WP_086489063.1 and WP_086489425.1 and WP_086489427.1) or (WP_086488397.1 and WP_086488398.1 and WP_086489063.1 and WP_086489425.1) or (WP_086488397.1 and WP_086489063.1 and WP_086489425.1 and WP_086489427.1) | -
Fatty acid biosynthesis (n-C16:1) | Acetoacetyl-ACP + 19 H+ + 6 Malonyl-[acyl-carrier protein] + 13 NADPH → 6 Acyl carrier protein + 6 CO2 + 7 H2O + Cis-hexadec-9-enoyl-[acyl-carrier protein] (n-C16:1) + 13 NADP+ | cytosol | - | WP_086487340.1 and WP_086488397.1 and WP_086488398.1 and WP_086489063.1 and WP_086489425.1 | -
Fatty acid biosynthesis (n-C18:1) | Acetoacetyl-ACP + 22 H+ + 7 Malonyl-[acyl-carrier protein] + 15 NADPH → 7 Acyl carrier protein + 7 CO2 + 8 H2O + 15 NADP+ + Cis-octadec-11-enoyl-[acyl-carrier protein] (n-C18:1) | cytosol | - | WP_086487340.1 and WP_086488397.1 and WP_086488398.1 and WP_086489063.1 and WP_086489425.1 and WP_086489427.1 | -
3-hydroxy-myristoyl-ACP synthesis | Dodecanoyl-ACP (n-C12:0ACP) + 2 H+ + Malonyl-[acyl-carrier protein] + NADPH → (R)-3-Hydroxytetradecanoyl-[acyl-carrier protein] + Acyl carrier protein + CO2 + NADP+ | cytosol | - | (WP_086488398.1 and WP_086489425.1) or (WP_086489425.1 and WP_086489427.1) | -
Beta-ketoacyl-ACP synthase (2) | Acetyl-CoA + H+ + Malonyl-[acyl-carrier protein] → Acetoacetyl-ACP + CO2 + CoA | cytosol | 2.3.1.180 | WP_086489423.1 | -
Malonyl-ACP decarboxylase | H+ + Malonyl-[acyl-carrier protein] → Acetyl-ACP + CO2 | cytosol | 4.1.1.87 | WP_086488398.1 or WP_086489423.1 | -
3-hydroxyacyl-CoA dehydrogenase (3-oxotetradecanoyl-CoA) | (S)-3-Hydroxytetradecanoyl-CoA + NAD+ → 3-Oxotetradecanoyl-CoA + H+ + NADH | cytosol | 1.1.1.35 | WP_086487981.1 | -
3-hydroxyacyl-CoA dehydrogenase (3-oxohexadecanoyl-CoA) | (S)-3-Hydroxyhexadecanoyl-CoA + NAD+ → 3-Oxohexadecanoyl-CoA + H+ + NADH | cytosol | 1.1.1.35 | WP_086487981.1 | -
3-hydroxyacyl-CoA dehydrogenase (3-oxooctadecanoyl-CoA) | (S)-3-Hydroxyoctadecanoyl-CoA + NAD+ → 3-Oxooctadecanoyl-CoA + H+ + NADH | cytosol | 1.1.1.35 | WP_086487981.1 | -

Genes: WP_086486848.1, WP_086489551.1, WP_086487792.1, WP_086487954.1, WP_086489022.1, WP_086489023.1, WP_086488398.1, WP_086489423.1, WP_086489426.1, WP_086487340.1, WP_086489063.1, WP_086489425.1, WP_086489427.1, WP_086488397.1, WP_086487981.1, WP_086489326.1, WP_086489424.1

Subsystem: Membrane Lipid Metabolism